# Sulfur relay system - Stutzerimonas kunmingensis
KEGG pathway pkg04122
Organism: Stutzerimonas kunmingensis (Prokaryotes > Bacteria > other Gammaproteobacteria > Stutzerimonas)
Genes are placed on KEGG's reference pathway by orthology. The organism may not use every step.
Class: Genetic Information Processing > Folding, sorting and degradation

Interactions and regulation (reference wiring, genes placed by orthology):
- LW136_05990 [iscS] activates LW136_02385 [TST]/LW136_07750 [TST].
- LW136_05990 [iscS] activates tusA/LW136_15630 [tusA].
- tusA/LW136_15630 [tusA] activates tusD.
- tusD activates tusC and LW136_11125 [tusE].
- LW136_11125 [tusE] activates mnmA by binding.
- LW136_16425 [moaD] binds LW136_05325 [moeB].
- LW136_16425 [moaD] activates moaE.
- LW136_05990 [iscS] activates LW136_05325 [moeB].
- tusB activates tusC.
- LW136_05990 [iscS] activates thiI.

Genes:
- LW136_05990: IscS subfamily cysteine desulfurase [K04487; EC 2.8.1.7]
- LW136_02385: sulfurtransferase [K01011; EC 2.8.1.1, 2.8.1.2]
- LW136_07750: sulfurtransferase [K01011; EC 2.8.1.1, 2.8.1.2]
- tusA (LW136_10430): sulfurtransferase TusA [K04085; EC 2.8.1.-]
- LW136_15630: sulfurtransferase TusA family protein [K04085; EC 2.8.1.-]
- tusB (LW136_11130): sulfurtransferase complex subunit TusB [K07237]
- tusC (LW136_11135): sulfurtransferase complex subunit TusC [K07236]
- tusD (LW136_11140): sulfurtransferase complex subunit TusD [K07235; EC 2.8.1.-]
- [EC:2.8.1.-]
- LW136_11125: TusE/DsrC/DsvC family sulfur relay protein [K11179; EC 2.8.1.-]
- mnmA (LW136_12875): tRNA 2-thiouridine(34) synthase MnmA [K00566; EC 2.8.1.13]
- moaE (LW136_16420): molybdopterin synthase catalytic subunit MoaE [K03635; EC 2.8.1.12]
- moaA (LW136_10470): GTP 3',8-cyclase MoaA [K03639; EC 4.1.99.22]
- moaA (LW136_18170): GTP 3',8-cyclase MoaA [K03639; EC 4.1.99.22]
- LW136_16425: MoaD/ThiS family protein [K03636]
- LW136_05325: molybdopterin-synthase adenylyltransferase MoeB [K21029; EC 2.7.7.80]
- moaC (LW136_16430): cyclic pyranopterin monophosphate synthase MoaC [K03637; EC 4.6.1.17]
- moaB (LW136_18165): molybdenum cofactor biosynthesis protein [K03638; EC 2.7.7.75]
- thiI (LW136_20485): tRNA 4-thiouridine(8) synthase ThiI [K03151; EC 2.8.1.4]
- thiS (LW136_01385): sulfur carrier protein ThiS [K03154]
